Pentose phosphate pathway in Lutibacter maritimus

Class: Carbohydrate degradation. Proteins placed by automatic annotation (unreviewed entries).

Sub-pathway: D-glyceraldehyde 3-phosphate and beta-D-fructose 6-phosphate from D-ribose 5-phosphate and D-xylulose 5-phosphate (non-oxidative stage)
Step 2 of 3: transaldolase (EC 2.2.1.2). Genes: tal (SAMN04488006_0300, A0A1I6NPD9)
  D-sedoheptulose 7-phosphate + D-glyceraldehyde 3-phosphate = D-erythrose 4-phosphate + beta-D-fructose 6-phosphate [RHEA:17053]
